One subsystem of EMBL GEMs Anaerobranca californiensis DSM 14826, a genome-scale metabolic model of Anaerobranca californiensis DSM 14826: 7 reactions and 6 genes.
The model file names no subsystems; reactions are grouped by the subsystem or pathway that their identifiers have in BiGG, VMH, KEGG or MetaCyc, so a group may be only a fragment of its pathway.

reaction | equation | compartment | EC | gene rule | PMID
Acetylornithine deacetylase | N2-Acetyl-L-ornithine + H2O => Acetate + L Ornithine | cytosol | 3.5.1.14, 3.5.1.16 | WP_072906287.1 | -
Ornithine transaminase | 2-Oxoglutarate + L Ornithine => L-Glutamate + L-Glutamate 5-semialdehyde | cytosol | 2.6.1.13 | WP_072906520.1 | -
D alanyl aminopeptidase | D-Alanyl-D-alanine + H2O => 2 D-Alanine | extracellular space | 3.4.13.22 | WP_072907968.1 | -
Dihydroxy acid dehydratase  2 3 dihydroxy 3 methylpentanoate | (R)-2,3-Dihydroxy-3-methylpentanoate => H2O + R 2 Oxo 3 methylpentanoate | cytosol | - | - | -
Isoleucine dehydrogenase | H2O + L-Isoleucine + NAD+ <=> H+ + NADH + Ammonium + R 2 Oxo 3 methylpentanoate | cytosol | 1.4.1.20, 1.4.1.9 | WP_072905748.1 | -
Imidazolonepropionase | H2O + 4-Imidazolone-5-propanoate => N-Formimidoyl-L-glutamate | cytosol | 3.5.2, 3.5.2.7 | WP_072908529.1 | -
Tryptophanase  L cysteine | L-Cysteine + H2O => H+ + Hydrogen sulfide + Ammonium + Pyruvate | cytosol | 4.4.1.1, 4.4.1.28, 4.4.1.8 | WP_072908036.1 | -

Subsystem: Amino acids and related molecules